LPS lipid A biosynthesis in Bifidobacterium margollesii

Class: Bacterial outer membrane biogenesis. Proteins placed by automatic annotation (unreviewed entries).

Member: UDP-N-acetylglucosamine diphosphorylase (EC 2.7.7.23); glucosamine-1-phosphate N-acetyltransferase (EC 2.3.1.157). Genes: glmU (Uis1B_0533, A0A2N5JBF4)
  N-acetyl-alpha-D-glucosamine 1-phosphate + UTP + H(+) = UDP-N-acetyl-alpha-D-glucosamine + diphosphate [RHEA:13509]
  alpha-D-glucosamine 1-phosphate + acetyl-CoA = N-acetyl-alpha-D-glucosamine 1-phosphate + CoA + H(+) [RHEA:13725]
